UMP biosynthesis via de novo pathway in Actinomyces marmotae

Class: Pyrimidine metabolism. Proteins placed by automatic annotation (unreviewed entries).

Sub-pathway: (S)-dihydroorotate from bicarbonate
Step 1 of 3: carbamoyl-phosphate synthase (glutamine-hydrolyzing) (EC 6.3.5.5); glutaminase (EC 3.5.1.2). Genes: carA (HPC72_05405, A0A6M8B556)
  hydrogencarbonate + L-glutamine + 2 ATP + H2O = carbamoyl phosphate + L-glutamate + 2 ADP + phosphate + 2 H(+) [RHEA:18633]
  L-glutamine + H2O = L-glutamate + NH4(+) [RHEA:15889]
Step 1 of 3: carbamoyl-phosphate synthase (glutamine-hydrolyzing) (EC 6.3.5.5); carbamoyl-phosphate synthase (ammonia) (EC 6.3.4.16). Genes: carB (HPC72_05400, A0A6M8B6N1)
  hydrogencarbonate + L-glutamine + 2 ATP + H2O = carbamoyl phosphate + L-glutamate + 2 ADP + phosphate + 2 H(+) [RHEA:18633]
  hydrogencarbonate + NH4(+) + 2 ATP = carbamoyl phosphate + 2 ADP + phosphate + 2 H(+) [RHEA:18029]
Step 2 of 3: aspartate carbamoyltransferase (EC 2.1.3.2). Genes: pyrB (HPC72_05415, A0A6M8AYZ7)
  carbamoyl phosphate + L-aspartate = N-carbamoyl-L-aspartate + phosphate + H(+) [RHEA:20013]
Step 3 of 3: dihydroorotase (EC 3.5.2.3). Genes: pyrC (HPC72_05410, A0A6M8B0F6)
  (S)-dihydroorotate + H2O = N-carbamoyl-L-aspartate + H(+) [RHEA:24296]

Sub-pathway: orotate from (S)-dihydroorotate (quinone route)
Step 1 of 1: dihydroorotate dehydrogenase (quinone) (EC 1.3.5.2). Genes: pyrD (HPC72_06000, A0A6M8B9G8)
  (S)-dihydroorotate + a quinone = orotate + a quinol [RHEA:30187]

Sub-pathway: UMP from orotate
Step 1 of 2: orotate phosphoribosyltransferase (EC 2.4.2.10). Genes: pyrE (HPC72_01165, A0A6M8B734)
  orotidine 5'-phosphate + diphosphate = orotate + 5-phospho-alpha-D-ribose 1-diphosphate [RHEA:10380]
Step 2 of 2: orotidine-5'-phosphate decarboxylase (EC 4.1.1.23). Genes: pyrF (HPC72_05395, A0A6M8BAA5)
  orotidine 5'-phosphate + H(+) = UMP + CO2 [RHEA:11596]

Not placed at a step:
Other members. Genes: HPC72_09880 (A0A6M8BCE8)
